A KEGG organism pathway
Organism: Staphylococcus warneri (Prokaryotes > Bacteria > Bacilli > Staphylococcus)
Derived from the reference map by orthology, which does not show that the pathway is active here.

Reaction sequence 1 (genes listed for only part of it)
1. L-Aspartate => 4-Phospho-L-aspartate. ATP + L-Aspartate <=> ADP + 4-Phospho-L-aspartate (R00480, EC 2.7.2.4). Catalysed by aspartate kinase: A284_06680, A284_06995.
2. 4-Phospho-L-aspartate => L-Aspartate 4-semialdehyde. L-Aspartate 4-semialdehyde + Orthophosphate + NADP+ <=> 4-Phospho-L-aspartate + NADPH + H+ (R02291, EC 1.2.1.11). Catalysed by aspartate-semialdehyde dehydrogenase: A284_06675.
3. L-Aspartate 4-semialdehyde => (2S,4S)-4-Hydroxy-2,3,4,5-tetrahydrodipicolinate. L-Aspartate 4-semialdehyde + Pyruvate <=> (2S,4S)-4-Hydroxy-2,3,4,5-tetrahydrodipicolinate + H2O (R10147, EC 4.3.3.7). Catalysed by 4-hydroxy-tetrahydrodipicolinate synthase: A284_06670.
4. (2S,4S)-4-Hydroxy-2,3,4,5-tetrahydrodipicolinate => 2,3,4,5-Tetrahydrodipicolinate. 2,3,4,5-Tetrahydrodipicolinate + NAD+ + H2O <=> (2S,4S)-4-Hydroxy-2,3,4,5-tetrahydrodipicolinate + NADH + H+ (R04198, EC 1.17.1.8). Catalysed by 4-hydroxy-tetrahydrodipicolinate reductase: A284_06665. Alternatively: 2,3,4,5-Tetrahydrodipicolinate + NADP+ + H2O <=> (2S,4S)-4-Hydroxy-2,3,4,5-tetrahydrodipicolinate + NADPH + H+ (R04199, EC 1.17.1.8). Catalysed by 4-hydroxy-tetrahydrodipicolinate reductase: A284_06665.
5. 2,3,4,5-Tetrahydrodipicolinate => N-Acetyl-L-2-amino-6-oxopimelate. 2,3,4,5-Tetrahydrodipicolinate + Acetyl-CoA + H2O <=> N-Acetyl-L-2-amino-6-oxopimelate + CoA (R04364, EC 2.3.1.89). Catalysed by tetrahydrodipicolinate N-acetyltransferase: A284_06660.
6. N-Acetyl-L-2-amino-6-oxopimelate => N6-Acetyl-LL-2,6-diaminoheptanedioate. N6-Acetyl-LL-2,6-diaminoheptanedioate + 2-Oxoglutarate <=> N-Acetyl-L-2-amino-6-oxopimelate + L-Glutamate (R04467, EC 2.6.1.-). Catalysed by aminotransferase: A284_08585.
7. N6-Acetyl-LL-2,6-diaminoheptanedioate <=> LL-2,6-Diaminoheptanedioate. Reaction R02733. No gene is listed for this step.
8. LL-2,6-Diaminoheptanedioate <=> meso-2,6-Diaminoheptanedioate. Reaction R02735. No gene is listed for this step.
9. meso-2,6-Diaminoheptanedioate => L-Lysine. meso-2,6-Diaminoheptanedioate <=> L-Lysine + CO2 (R00451, EC 4.1.1.20). Catalysed by diaminopimelate decarboxylase: A284_06645.

Reaction sequence 2 (genes listed for only part of it)
1. L-Aspartate => 4-Phospho-L-aspartate. Reaction R00480 (A284_06680, A284_06995), as in step 1 of reaction sequence 1.
2. 4-Phospho-L-aspartate => L-Aspartate 4-semialdehyde. Reaction R02291 (A284_06675), as in step 2 of reaction sequence 1.
3. L-Aspartate 4-semialdehyde => (2S,4S)-4-Hydroxy-2,3,4,5-tetrahydrodipicolinate. Reaction R10147 (A284_06670), as in step 3 of reaction sequence 1.
4. (2S,4S)-4-Hydroxy-2,3,4,5-tetrahydrodipicolinate => 2,3,4,5-Tetrahydrodipicolinate. Reaction R04198 (A284_06665), as in step 4 of reaction sequence 1. Alternatively: Reaction R04199 (A284_06665), as in step 4 of reaction sequence 1.
5. 2,3,4,5-Tetrahydrodipicolinate => N-Succinyl-2-L-amino-6-oxoheptanedioate. Reaction R04365. No gene is listed for this step.
6. N-Succinyl-2-L-amino-6-oxoheptanedioate <=> N-Succinyl-LL-2,6-diaminoheptanedioate. N-Succinyl-LL-2,6-diaminoheptanedioate + 2-Oxoglutarate <=> N-Succinyl-2-L-amino-6-oxoheptanedioate + L-Glutamate (R04475, EC 2.6.1.17). Catalysed by acetylornithine/N-succinyldiaminopimelate aminotransferase: A284_06090.
7. N-Succinyl-LL-2,6-diaminoheptanedioate => LL-2,6-Diaminoheptanedioate. N-Succinyl-LL-2,6-diaminoheptanedioate + H2O <=> Succinate + LL-2,6-Diaminoheptanedioate (R02734, EC 3.5.1.18). Catalysed by succinyl-diaminopimelate desuccinylase: A284_00240, A284_01190, A284_01340, A284_05025.
8. LL-2,6-Diaminoheptanedioate <=> meso-2,6-Diaminoheptanedioate. Reaction R02735. No gene is listed for this step.
9. meso-2,6-Diaminoheptanedioate => L-Lysine. Reaction R00451 (A284_06645), as in step 9 of reaction sequence 1.

Further reactions
  UDP-N-acetylmuramoyl-L-alanyl-gamma-D-glutamyl-meso-2,6-diaminopimelate => UDP-N-acetylmuramoyl-L-alanyl-D-glutamyl-6-carboxy-L-lysyl-D-alanyl-D-alanine. ATP + UDP-N-acetylmuramoyl-L-alanyl-gamma-D-glutamyl-meso-2,6-diaminopimelate + D-Alanyl-D-alanine <=> ADP + Orthophosphate + UDP-N-acetylmuramoyl-L-alanyl-D-glutamyl-6-carboxy-L-lysyl-D-alanyl-D-alanine (R04617, EC 6.3.2.10). Catalysed by UDP-N-acetylmuramoyl-tripeptide--D-alanyl-D-alanine ligase: A284_04060.
  L-Homoserine <=> L-Aspartate 4-semialdehyde. L-Homoserine + NAD+ <=> L-Aspartate 4-semialdehyde + NADH + H+ (R01773, EC 1.1.1.3). Catalysed by homoserine dehydrogenase: A284_06990.
  L-Homoserine <=> L-Aspartate 4-semialdehyde. L-Homoserine + NADP+ <=> L-Aspartate 4-semialdehyde + NADPH + H+ (R01775, EC 1.1.1.3). Catalysed by homoserine dehydrogenase: A284_06990.

Name of this pathway: Lysine biosynthesis - Staphylococcus warneri
KEGG pathway swa00300
Class: Metabolism > Amino acid metabolism
